EMBL GEMs Litorimicrobium taeanense DSM 22007: Other Amino Acid Metabolism
Organism: Litorimicrobium taeanense DSM 22007
3 reactions and 4 genes.
The model file names no subsystems; reactions are grouped by the subsystem or pathway that their identifiers have in BiGG, VMH, KEGG or MetaCyc, so a group may be only a fragment of its pathway.

- Choline + Nicotinamide adenine dinucleotide => Betaine aldehyde + H+ + Nicotinamide adenine dinucleotide - reduced in the cytosol. Choline dehydrogenase (EC 1.1.1.1), encoded by WP_090269510.1.
- D-Alanine + H2O + O2 => Hydrogen peroxide + Ammonium + Pyruvate in the cytosol. D amino acid oxidase (EC 1.4.3.3), encoded by WP_090269093.1.
- L-Alanine + Reduced glutathione => Cys-Gly + 5 L Glutamyl L alanine in the cytosol. G glutamyltransferase (EC 2.3.2.2), encoded by WP_090270061.1 and WP_090270502.1.